Pathway: Cyanoamino acid metabolism - Aquimarina besae
KEGG pathway abez00460
Organism: Aquimarina besae (Prokaryotes > Bacteria > Bacteroidota > Aquimarina)
Projected from a reference pathway through KEGG orthologs, so not all of it need apply to this organism.
Only part of this genome's gene assignments is listed here.
Class: Metabolism > Metabolism of other amino acids

## Reactions
- 3-Cyano-L-alanine => gamma-Glutamyl-beta-cyanoalanine. 3-Cyano-L-alanine + L-Glutamate <=> gamma-Glutamyl-beta-cyanoalanine + H2O (R03970, EC 2.3.2.2). Catalysed by gamma-glutamyltranspeptidase / glutathione hydrolase: ggt (ACE94K_18725).
- 3-Aminopropiononitrile => gamma-Glutamyl-beta-aminopropiononitrile. 3-Aminopropiononitrile + L-Glutamate <=> gamma-Glutamyl-beta-aminopropiononitrile + H2O (R03971, EC 2.3.2.2). Catalysed by gamma-glutamyltranspeptidase / glutathione hydrolase: ggt.
- Glycine <=> L-Serine. 5,10-Methylenetetrahydrofolate + Glycine + H2O <=> Tetrahydrofolate + L-Serine (R00945, EC 2.1.2.1). Catalysed by glycine hydroxymethyltransferase: glyA (ACE94K_13335).
